DNA damage response > homologous recombination repair (HR) > Smc5-Smc6 complex > NSE2-SMC5-SMC6 subcomplex > component SMC6
Physcomitrium patens, MapMan bin assignment (PLAZA 5.0)

Identifier: 14.3.6.1.2
Parent bin: DNA damage response > homologous recombination repair (HR) > Smc5-Smc6 complex > NSE2-SMC5-SMC6 subcomplex

Genes assigned to this bin (1):
- LOC112288500 (structural maintenance of chromosomes protein 6B)
